MapMan bin: Protein modification > phosphorylation > TKL protein kinase superfamily > protein kinase (PERK-related)
Species: Anthoceros agrestis
Database: MapMan bin assignment (PLAZA 5.0)
Identifier: 18.4.1.32
Parent bin: Protein modification > phosphorylation > TKL protein kinase superfamily

Genes assigned to this bin (2):
- AagrBONN_evm.TU.Sc2ySwM_228.2886
- AagrBONN_evm.TU.Sc2ySwM_368.1005
